One subsystem of AGORA2 Scardovia inopinata F0304, a genome-scale metabolic model of Scardovia inopinata F0304, version 2.01: 8 reactions and 10 genes.

- 2-Hydroxybutyrate + NAD+ <-> 2-Oxobutanoate + H+ + NADH in the cytosol. 2-Hydroxybutyrate:NAD+ Oxidoreductase (EC 1.1.1.27), encoded by g.2728.peg.1390 or g.2728.peg.945.
- 2-Oxobutanoate + CoA -> Formate + Propanoyl-CoA in the cytosol. 2-Oxobutanoate formate lyase (EC 2.3.1.54), encoded by g.2728.peg.1103.
- phosphate + Propanoyl-CoA -> CoA + Propanoyl phosphate in the cytosol. Phosphate acetyltransferase (EC 2.3.1.8), encoded by g.2728.peg.1365.
- ADP + Propanoyl phosphate <-> ATP + Propionate in the cytosol. Propionate kinase (EC 2.7.2.1), encoded by g.2728.peg.1184.
- (S)-methylmalonyl-CoA(5-) + Pyruvate <-> Oxaloacetate + Propanoyl-CoA in the cytosol. S 2 Methyl 3 oxopropanoyl CoA pyruvate carboxyltransferase, encoded by g.2728.peg.1057.
- Malonyl-CoA + Pyruvate <-> Acetyl-CoA + Oxaloacetate in the cytosol. Malonyl CoA pyruvate carboxytransferase, encoded by g.2728.peg.1057.
- Acetoacetate + ATP + CoA -> Acetoacetyl-CoA + AMP + Diphosphate in the cytosol. Acetoacetyl Coenzyme A:Acetate Coa-Transferase (EC 6.2.1.16), encoded by unknown gene and (g.2728.peg.1139 or g.2728.peg.1433 or g.2728.peg.1161).
- CoA + 3-oxopropanoate + NADP+ <-> H+ + Malonyl-CoA + NADPH in the cytosol. 3-Oxopropanoate:NADP+ oxidoreductase (decarboxylating, CoA-acetylating), encoded by g.2728.peg.637.

Subsystem: Propanoate metabolism